Removal of superoxide radicals

Organism: Corchorus olitorius
Source: Plant Reactome R-COL-1119403

Inferred computationally, by protein orthology, from the curated rice pathway; names of forms and residue numbers follow that pathway's proteins.

Parent pathway: Reactive oxygen species (ROS) homeostasis

Steps (the source gives no order):

Reaction 1: Superoxide dismutase cytosol
Inputs: H+ + O2.-
Outputs: O2 + H2O2
Compartment: cytosol
Catalysed by: A0A1R3J6C8, superoxide dismutase copper chaperone activity
Where:
  O2.- = superoxide
Follows, from another pathway: RBOHs generate superoxide from oxygen in plasma membrane (in Generation of superoxide radicals)

Reaction 2: Superoxide dismutase mt
Inputs: H+ + O2.-
Outputs: O2 + H2O2
Compartment: mitochondrial matrix
Catalysed by: A0A1R3J568 [mitochondrion]
Follows, from another pathway: RBOHs generate superoxide from oxygen during respiration in the mitochondria (in Generation of superoxide radicals)

Reaction 3: Superoxide dismutase plastid
Inputs: 2 H+ [plastid stroma] + O2.- [plastid stroma]
Outputs: H2O2 [plastid stroma] + O2 [plastid]
Catalysed by: SOD/SODCC [plastid], superoxide dismutase activity (EC 1.15.1.1)
Where:
  SOD/SODCC = any of Homologues of superoxide dismutase, A0A1R3J6C8
  Homologues of superoxide dismutase = any of A0A1R3G2K0, A0A1R3GW90
Follows, from another pathway: RBOH generate superoxide from oxygen in plastid (in Generation of superoxide radicals)
Leads on, in another pathway, to: Removal of superoxide radicals

Participating genes (4): A0A1R3G2K0, A0A1R3GW90, A0A1R3J568, A0A1R3J6C8